A KEGG organism pathway
Organism: Streptomyces rubrolavendulae (Prokaryotes > Bacteria > Actinomycetota > Streptomyces)
Projected from a reference pathway through KEGG orthologs, so not all of it need apply to this organism.

[Genes]
* rne (A4G23_01677): Ribonuclease E [K08300; EC 3.1.26.12]
* eno (A4G23_02119): Enolase [K01689; EC 4.2.1.11]
* pnp (A4G23_04251): Polyribonucleotide nucleotidyltransferase [K00962; EC 2.7.7.8]
* recQ_1 (A4G23_00325): ATP-dependent DNA helicase RecQ [K03654; EC 5.6.2.4]
* recQ_3 (A4G23_04637): ATP-dependent DNA helicase RecQ [K03654; EC 5.6.2.4]
* recQ_2 (A4G23_04321): ATP-dependent DNA helicase RecQ [K03654; EC 5.6.2.4]
* A4G23_03948: hypothetical protein [K03628]
* A4G23_04887: Putative ribonuclease J [K12574; EC 3.1.-.-]
* A4G23_04259: Putative ribonuclease J [K12574; EC 3.1.-.-]
* dnaK_2 (A4G23_02931): Chaperone protein DnaK [K04043]
* dnaK_3 (A4G23_05107): Chaperone protein DnaK [K04043]
* groL2 (A4G23_02437): 60 kDa chaperonin 2 [K04077; EC 5.6.1.7]
* groL1 (A4G23_03434): 60 kDa chaperonin 1 [K04077; EC 5.6.1.7]
* ppk (A4G23_02544): Polyphosphate kinase [K00937; EC 2.7.4.1]
* A4G23_00091: Polyphosphate kinase 2 (PPK2) [K22468; EC 2.7.4.34]
* cca (A4G23_02756): CCA-adding enzyme [K00970; EC 2.7.7.19]

The pathway described above: RNA degradation - Streptomyces rubrolavendulae
KEGG pathway srn03018
Class: Genetic Information Processing > Folding, sorting and degradation
